# Galactose metabolism - Ustilaginoidea virens
KEGG pathway uvi00052
Organism: Ustilaginoidea virens (Eukaryotes > Fungi > Ascomycetes > Sordariomycetes)
Projected from a reference pathway through KEGG orthologs, so not all of it need apply to this organism.
Only part of this genome's gene assignments is listed here.
Class: Metabolism > Carbohydrate metabolism

Galactose degradation, Leloir pathway, galactose => alpha-D-glucose-1P (module M00632, complete in this genome):
(1) D-Galactose <=> alpha-D-Galactose (R10619, EC 5.1.3.3). Catalysed by aldose 1-epimerase: UV8b_05333 (66066110), UV8b_07405 (66068182).
(2) alpha-D-Galactose => alpha-D-Galactose 1-phosphate. ATP + alpha-D-Galactose <=> ADP + alpha-D-Galactose 1-phosphate (R01092, EC 2.7.1.6). Catalysed by galactokinase: UV8b_00107 (66060885).
(3) alpha-D-Galactose 1-phosphate + UDP-glucose <=> UDP-alpha-D-galactose + D-Glucose 1-phosphate. Reaction R00955.
(4) UDP-alpha-D-galactose <=> UDP-glucose. UDP-glucose <=> UDP-alpha-D-galactose (R00291, EC 5.1.3.2). Catalysed by UDP-glucose 4-epimerase: UV8b_04979 (66065757).

Further reactions:
* UDP-alpha-D-galactose <=> UDP-alpha-D-galactofuranose (R00505, EC 5.4.99.9). Catalysed by UDP-galactopyranose mutase: UV8b_08207 (66068984).
* D-Tagatose 6-phosphate <=> D-Tagatose 1,6-bisphosphate. D-Tagatose 6-phosphate + ATP <=> D-Tagatose 1,6-bisphosphate + ADP (R03236, EC 2.7.1.11). Catalysed by 6-phosphofructokinase 1: UV8b_02279 (66063057).
* D-Tagatose 6-phosphate <=> D-Tagatose 1,6-bisphosphate. CTP + D-Tagatose 6-phosphate <=> CDP + D-Tagatose 1,6-bisphosphate (R03237, EC 2.7.1.11). Catalysed by 6-phosphofructokinase 1: UV8b_02279.
* D-Tagatose 6-phosphate <=> D-Tagatose 1,6-bisphosphate. UTP + D-Tagatose 6-phosphate <=> UDP + D-Tagatose 1,6-bisphosphate (R03238, EC 2.7.1.11). Catalysed by 6-phosphofructokinase 1: UV8b_02279.
* D-Tagatose 6-phosphate <=> D-Tagatose 1,6-bisphosphate. ITP + D-Tagatose 6-phosphate <=> IDP + D-Tagatose 1,6-bisphosphate (R03239, EC 2.7.1.11). Catalysed by 6-phosphofructokinase 1: UV8b_02279.
* Lactose => alpha-D-Glucose + D-Galactose. Lactose + H2O <=> alpha-D-Glucose + D-Galactose (R01678, EC 3.2.1.23). Catalysed by beta-galactosidase: UV8b_07140 (66067917).
* alpha-D-Glucose <=> alpha-D-Glucose 6-phosphate. ATP + alpha-D-Glucose <=> ADP + alpha-D-Glucose 6-phosphate (R01786, EC 2.7.1.1). Catalysed by hexokinase: UV8b_01923 (66062701), UV8b_02335 (66063113), UV8b_05345 (66066122).
* Galactan => D-Galactose. Galactan + H2O <=> D-Galactose + Galactan (R01105, EC 3.2.1.23). Catalysed by beta-galactosidase: UV8b_07140.
* alpha-D-Galactosyl-(1->3)-1D-myo-inositol <=> D-Galactose + myo-Inositol. alpha-D-Galactosyl-(1->3)-1D-myo-inositol + H2O <=> myo-Inositol + D-Galactose (R01194, EC 3.2.1.22). Catalysed by alpha-galactosidase: UV8b_00833 (66061611), UV8b_01853 (66062631).
* Raffinose => Sucrose. Raffinose + H2O <=> D-Galactose + Sucrose (R01103, EC 3.2.1.22). Catalysed by alpha-galactosidase: UV8b_00833, UV8b_01853.
* Sucrose => D-Glucose + D-Fructose. Sucrose + H2O <=> D-Fructose + D-Glucose (R00801, EC 3.2.1.10, 3.2.1.20, 3.2.1.26). Catalysed by oligo-1,6-glucosidase: UV8b_05883 (66066660); alpha-glucosidase: UV8b_04728 (66065506), UV8b_04775 (66065553), UV8b_05418 (66066195); beta-fructofuranosidase: UV8b_00190 (66060968), UV8b_04720 (66065498).
* Raffinose => Melibiose. Raffinose + H2O <=> Melibiose + D-Fructose (R02410, EC 3.2.1.26). Catalysed by beta-fructofuranosidase: UV8b_00190, UV8b_04720.
* Melibiose => D-Galactose + D-Glucose. Melibiose + H2O <=> D-Galactose + D-Glucose (R01101, EC 3.2.1.22). Catalysed by alpha-galactosidase: UV8b_00833, UV8b_01853.
* Stachyose => D-Galactose + Raffinose. Stachyose + H2O <=> Raffinose + D-Galactose (R03634, EC 3.2.1.22). Catalysed by alpha-galactosidase: UV8b_00833, UV8b_01853.
* Stachyose => D-Gal alpha 1->6D-Gal alpha 1->6D-Glucose. Stachyose + H2O <=> D-Gal alpha 1->6D-Gal alpha 1->6D-Glucose + D-Fructose (R03635, EC 3.2.1.26). Catalysed by beta-fructofuranosidase: UV8b_00190, UV8b_04720.
* D-Gal alpha 1->6D-Gal alpha 1->6D-Glucose => Melibiose + D-Galactose. D-Gal alpha 1->6D-Gal alpha 1->6D-Glucose + H2O <=> D-Galactose + Melibiose (R05549, EC 3.2.1.22). Catalysed by alpha-galactosidase: UV8b_00833, UV8b_01853.
* D-Glucose 1-phosphate <=> UDP-glucose. UTP + D-Glucose 1-phosphate <=> Diphosphate + UDP-glucose (R00289, EC 2.7.7.9). Catalysed by UTP--glucose-1-phosphate uridylyltransferase: UV8b_02150 (66062928).
* D-Glucose 1-phosphate <=> alpha-D-Glucose 6-phosphate (R00959, EC 5.4.2.2). Catalysed by phosphoglucomutase: UV8b_02069 (66062847).
* 3-beta-D-Galactosyl-sn-glycerol <=> Glycerol + D-Galactose. 3-beta-D-Galactosyl-sn-glycerol + H2O <=> D-Galactose + Glycerol (R01104, EC 3.2.1.22). Catalysed by alpha-galactosidase: UV8b_00833, UV8b_01853.
* Epimelibiose <=> D-Mannose + D-Galactose. Epimelibiose + H2O <=> D-Mannose + D-Galactose (R01329, EC 3.2.1.22). Catalysed by alpha-galactosidase: UV8b_00833, UV8b_01853.
* Melibiitol <=> D-Sorbitol + D-Galactose. Melibiitol + H2O <=> D-Sorbitol + D-Galactose (R02926, EC 3.2.1.22). Catalysed by alpha-galactosidase: UV8b_00833, UV8b_01853.

Modules complete in this genome:
* Galactose degradation, Leloir pathway, galactose => alpha-D-glucose-1P (M00632)
* UDP-Gal biosynthesis, Gal => UDP-Gal (M00554)
* UDP-Galf biosynthesis, UDP-Glc => UDP-Galf (M01004)
